One subsystem of EMBL GEMs Tindallia californiensis APO, a genome-scale metabolic model of Tindallia californiensis APO: 72 reactions and 63 genes.
The model file names no subsystems; reactions are grouped by the subsystem or pathway that their identifiers have in BiGG, VMH, KEGG or MetaCyc, so a group may be only a fragment of its pathway.

1. Acetyl-CoA:acetoacetyl-CoA transferase, EC 2.8.3.8
   Acetoacetate + Acetyl-CoA -> Acetoacetyl-CoA + Acetate  (cytosol)
   Genes: WP_093309844.1 and WP_093309847.1

2. Alcohol dehydrogenase (methanol), EC 1.1.1.244
   Methanol + Nicotinamide adenine dinucleotide <-> Formaldehyde + H+ + Nicotinamide adenine dinucleotide - reduced  (cytosol)
   Genes: WP_093314745.1

3. Alcohol dehydrogenase (butanol), EC 1.1.1, 1.1.1.-
   Nicotinamide adenine dinucleotide + Butanol <-> Butanal + H+ + Nicotinamide adenine dinucleotide - reduced  (cytosol)
   Genes: WP_093314745.1

4. Butyraldehyde:ferredoxin oxidoreductase
   Butanal + H2O + Ferredoxin (oxidized form 4:2) <-> Butyrate (n-C4:0) + 3 H+ + Ferredoxin (reduced form 4:2)  (cytosol)
   Genes: WP_093310395.1

5. Acetyl-CoA:butyrate-CoA transferase, EC 2.8.3.8
   Acetyl-CoA + Butyrate (n-C4:0) -> Acetate + Butanoyl-CoA  (cytosol)
   Genes: WP_093309844.1 and WP_093309847.1

6. Pyruvate synthase
   2-Oxobutanoate + Coenzyme A + Ferredoxin (oxidized form 4:2) <-> CO2 + H+ + Propanoyl-CoA + Ferredoxin (reduced form 4:2)  (cytosol)
   Genes: WP_093309784.1 and WP_093311419.1 and WP_093311422.1 and WP_093311426.1

7. 4-methyl-2-oxopentaoate dehydrogenase (ferredoxin)
   4-Methyl-2-oxopentanoate + Coenzyme A + Ferredoxin (oxidized form 4:2) <-> CO2 + H+ + Isovaleryl-CoA + Ferredoxin (reduced form 4:2)  (cytosol)
   Genes: WP_093309784.1 and WP_093311419.1 and WP_093311422.1 and WP_093311426.1

8. 3-methyl-2-oxobutanoate dehydrogenase (ferredoxin)
   3-Methyl-2-oxobutanoate + Coenzyme A + Ferredoxin (oxidized form 4:2) <-> CO2 + H+ + Isobutyryl-CoA + Ferredoxin (reduced form 4:2)  (cytosol)
   Genes: WP_093309784.1 and WP_093311419.1 and WP_093311422.1 and WP_093311426.1

9. 3-methyl-2-oxopentanoate dehydrogenase (ferredoxin)
   (S)-3-Methyl-2-oxopentanoate + Coenzyme A + Ferredoxin (oxidized form 4:2) <-> CO2 + H+ + 2-Methylbutanoyl-CoA + Ferredoxin (reduced form 4:2)  (cytosol)
   Genes: WP_093309784.1 and WP_093311419.1 and WP_093311422.1 and WP_093311426.1

10. Propanoyl-CoA: succinate CoA-transferase, EC 2.8.3.1
   Propanoyl-CoA + Succinate -> Propionate (n-C3:0) + Succinyl-CoA  (cytosol)
   Genes: WP_093310581.1

11. Acetate-CoA ligase (ADP-forming), EC 6.2.1.13
   ATP + Coenzyme A + Propionate (n-C3:0) -> ADP + Phosphate + Propanoyl-CoA  (cytosol)

12. Phosphate acetyltransferase, EC 2.3.1.8
   Phosphate + Propanoyl-CoA -> Coenzyme A + Propanoyl phosphate  (cytosol)

13. Propionate kinase, EC 2.7.2.15
   ADP + Propanoyl phosphate <-> ATP + Propionate (n-C3:0)  (cytosol)
   Genes: WP_093313527.1

14. Methylmalonyl-CoA mutase, EC 5.4.99.2
   Succinyl-CoA -> (R)-Methylmalonyl-CoA  (cytosol)
   Genes: WP_093311542.1 and WP_093311543.1

15. Methylmalonyl-CoA epimerase, EC 5.1.99.1
   (R)-Methylmalonyl-CoA <-> (S)-Methylmalonyl-CoA  (cytosol)
   Genes: WP_093311537.1

16. Methylmalonyl-CoA decarboxylase, EC 4.1.1.9
   H+ + (S)-Methylmalonyl-CoA -> CO2 + Propanoyl-CoA  (cytosol)

17. Allantoate amidohydrolase, EC 3.5.3.9
   Allantoate + 2 H+ + 2 H2O -> CO2 + 2 Ammonium + (-)-Ureidoglycolate  (cytosol)

18. Altronate hydrolase, EC 4.2.1.7
   D-Altronate -> 2-Dehydro-3-deoxy-D-gluconate + H2O  (cytosol)
   Genes: WP_093315132.1

19. 2-dehydro-3-deoxygluconokinase, EC 2.7.1.45
   2-Dehydro-3-deoxy-D-gluconate + ATP -> 2-Dehydro-3-deoxy-D-gluconate 6-phosphate + ADP + H+  (cytosol)
   Genes: WP_093314895.1

20. N-acetyl-D-mannosamine kinase, EC 2.7.1.60
   N-Acetyl-D-mannosamine + ATP -> N-Acetyl-D-mannosamine 6-phosphate + ADP + H+  (cytosol)
   Genes: WP_093310996.1

21. N-acetylmannosamine 6-phosphate epimerase, EC 5.1.3.9
   N-Acetyl-D-mannosamine 6-phosphate <-> N-Acetyl-D-glucosamine 6-phosphate  (cytosol)

22. N-acetylglucosamine-6-phosphate deacetylase, EC 3.5.1.25
   N-Acetyl-D-glucosamine 6-phosphate + H2O -> Acetate + D-Glucosamine 6-phosphate  (cytosol)

23. Glucosamine-6-phosphate deaminase, EC 3.5.99.6
   D-Glucosamine 6-phosphate + H2O -> D-Fructose 6-phosphate + Ammonium  (cytosol)
   Genes: WP_093314209.1

24. D-fructose 6-phosphate phosphatase
   D-Fructose 6-phosphate + H2O -> D-Fructose + Phosphate  (cytosol)
   Genes: WP_093310865.1

25. Hexokinase (D-fructose:ATP), EC 2.7.1.4
   ATP + D-Fructose -> ADP + D-Fructose 6-phosphate + H+  (cytosol)
   Genes: WP_093313807.1

26. L-fucose isomerase, EC 5.3.1.3
   D Arabinose <-> D-Ribulose  (cytosol)
   Genes: WP_093313291.1

27. 3,5-cyclic-nucleotide phosphodiesterase
   H2O + Cyclic diguanosine monophosphate -> H+ + 5-Phosphoguanylyl(3->5)guanosine  (cytosol)
   Genes: WP_093309649.1 or WP_093309950.1 or WP_093310227.1 or WP_093311328.1 or WP_093311599.1 or WP_093311672.1 or WP_093311788.1 or WP_093312136.1 or WP_093312909.1 or WP_093314010.1 or WP_093314370.1 or WP_093314382.1 or WP_093314685.1 or WP_093314776.1

28. Cytidine hydrolase, EC 3.2.2.8
   Cytidine + H2O -> Cytosine + D-Ribose  (cytosol)
   Genes: WP_093309701.1

29. Ribokinase, EC 2.7.1.15
   ATP + D-Ribose -> ADP + H+ + Alpha-D-Ribose 5-phosphate  (cytosol)
   Genes: WP_093309690.1 or WP_093310099.1

30. Phosphopentomutase, EC 5.4.2, 5.4.2.2, 5.4.2.7
   Alpha-D-Ribose 1-phosphate <-> Alpha-D-Ribose 5-phosphate  (cytosol)
   Genes: WP_093313269.1

31. Ribose 5-phosphate phosphatase
   H2O + Alpha-D-Ribose 5-phosphate -> Phosphate + D-Ribose  (cytosol)
   Genes: WP_093310865.1

32. Deoxyribokinase, EC 2.7.1.15
   ATP + Deoxyribose -> 2-Deoxy-D-ribose 5-phosphate + ADP + H+  (cytosol)
   Genes: WP_093309690.1

33. Deoxyribose-phosphate aldolase, EC 4.1.2.4
   2-Deoxy-D-ribose 5-phosphate -> Acetaldehyde + Glyceraldehyde 3-phosphate  (cytosol)
   Genes: WP_093310538.1

34. Acetaldehyde:ferredoxin oxidoreductase
   Acetaldehyde + H2O + Ferredoxin (oxidized form 4:2) -> Acetate + 3 H+ + Ferredoxin (reduced form 4:2)  (cytosol)
   Genes: WP_093310395.1

35. Tagatose-bisphosphate aldolase, EC 4.1.2.40
   D-Tagatose 1,6-biphosphate <-> Dihydroxyacetone phosphate + Glyceraldehyde 3-phosphate  (cytosol)

36. Glycerol-3-phosphate dehydrogenase (NADP), EC 1.1.1.94
   Glycerol 3-phosphate + Nicotinamide adenine dinucleotide phosphate <-> Dihydroxyacetone phosphate + H+ + Nicotinamide adenine dinucleotide phosphate - reduced  (cytosol)
   Genes: WP_093310708.1

37. Phosphopentomutase 2 (deoxyribose), EC 5.4.2.7
   2-Deoxy-D-ribose 1-phosphate <-> 2-Deoxy-D-ribose 5-phosphate  (cytosol)
   Genes: WP_093313269.1

38. Beta-fructofuranosidase, EC 3.2.1.26
   H2O + Sucrose 6-phosphate -> D-Fructose + D-Glucose 6-phosphate  (cytosol)
   Genes: WP_093309756.1

39. Phosphoglucomutase, EC 5.4.2.5
   D-Glucose 1-phosphate <-> D-Glucose 6-phosphate  (cytosol)
   Genes: WP_093309719.1 or WP_093314868.1

40. Formyl-CoA Transferase, EC 2.8.3.16
   Formyl-CoA + Oxalate <-> Formate + Oxalyl-CoA  (cytosol)
   Genes: WP_093314251.1

41. A-galactosidase (melibiose), EC 3.2.1.22
   H2O + Melibiose -> D-Galactose + D-Glucose  (cytosol)
   Genes: WP_093312859.1

42. Galactokinase, EC 2.7.1.6
   ATP + D-Galactose <-> ADP + Alpha-D-Galactose 1-phosphate + H+  (cytosol)

43. UDPglucose--hexose-1-phosphate uridylyltransferase, EC 2.7.7.12
   Alpha-D-Galactose 1-phosphate + UDPglucose <-> D-Glucose 1-phosphate + UDPgalactose  (cytosol)

44. UDPglucose 4-epimerase, EC 5.1.3.2
   UDPglucose <-> UDPgalactose  (cytosol)
   Genes: WP_093313801.1 or WP_093313845.1 or WP_093313847.1

45. Galactitol-1-phosphate dehydrogenase, EC 1.1.1.251, 1.1.1.
   Galactitol 1-phosphate + Nicotinamide adenine dinucleotide <-> H+ + Nicotinamide adenine dinucleotide - reduced + D-Tagatose 6-phosphate  (cytosol)

46. Phosphofructokinase, EC 2.7.1.56
   ATP + D-Tagatose 6-phosphate -> ADP + H+ + D-Tagatose 1,6-biphosphate  (cytosol)
   Genes: WP_093310963.1

47. Glucuronate isomerase (D-galacturonate), EC 5.3.1.12
   D-Galacturonate <-> D-Tagaturonate  (cytosol)

48. Tagaturonate reductase, EC 1.1.1.58
   D-Altronate + Nicotinamide adenine dinucleotide <-> H+ + Nicotinamide adenine dinucleotide - reduced + D-Tagaturonate  (cytosol)

49. Hydroxypyruvate reductase (NADH), EC 1.1.1.81
   H+ + Hydroxypyruvate + Nicotinamide adenine dinucleotide - reduced -> (R)-Glycerate + Nicotinamide adenine dinucleotide  (cytosol)
   Genes: WP_093310830.1 or WP_093312977.1

50. Acetyl-CoA:hexanoate-CoA transferase, EC 2.8.3.8
   Acetyl-CoA + Hexanoate (n-C6:0) -> Acetate + Hexanoyl-CoA (n-C6:0CoA)  (cytosol)
   Genes: WP_093309844.1 and WP_093309847.1

51. 2-Oxobutanoate formate lyase, EC 2.3.1.54
   2-Oxobutanoate + Coenzyme A -> Formate + Propanoyl-CoA  (cytosol)
   Genes: WP_093313673.1 or (WP_093312173.1 and WP_093312175.1) or (WP_093313673.1 and WP_093313675.1)

52. Phenylacetate-CoA ligase, EC 6.2.1.30
   ATP + Coenzyme A + Phenylacetic acid -> AMP + Phenylacetyl-CoA + Diphosphate  (cytosol)
   Genes: WP_093310321.1

53. Phosphoglycolate phosphatase, EC 3.1.3.18
   2-Phosphoglycolate + H2O -> Glycolate + Phosphate  (cytosol)
   Genes: WP_093312176.1

54. Phosphomannomutase, EC 5.4.2.8
   D-Mannose 1-phosphate <-> D-Mannose 6-phosphate  (cytosol)
   Genes: WP_093311896.1

55. Mannose 6-phosphate phosphatase
   H2O + D-Mannose 6-phosphate -> D-Mannose + Phosphate  (cytosol)
   Genes: WP_093310865.1

56. Hexokinase (D-mannose:ATP), EC 2.7.1.7
   ATP + D-Mannose -> ADP + H+ + D-Mannose 6-phosphate  (cytosol)

57. Propanal:ferredoxin oxidoreductase
   H2O + Propanal + Ferredoxin (oxidized form 4:2) -> 3 H+ + Propionate (n-C3:0) + Ferredoxin (reduced form 4:2)  (cytosol)
   Genes: WP_093310395.1

58. Sucrose hydrolyzing enzyme, EC 3.2.1.48
   H2O + Sucrose -> D-Fructose + D-Glucose  (cytosol)
   Genes: WP_093309756.1

59. L(+)-tartrate dehydratase, EC 4.2.1.32
   L-tartrate -> H2O + Oxaloacetate  (cytosol)
   Genes: WP_093310411.1 and WP_093310414.1

60. Uridine hydrolase, EC 3.2.2.3
   H2O + Uridine -> D-Ribose + Uracil  (cytosol)
   Genes: WP_093309701.1

61. Amylomaltase (maltotriose), EC 2.4.1.25
   Maltose + Maltotriose -> D-Glucose + Maltotetraose  (cytosol)
   Genes: WP_093315420.1

62. Amylomaltase (maltotetraose), EC 2.4.1.25
   Maltose + Maltotetraose -> D-Glucose + Maltopentaose  (cytosol)
   Genes: WP_093315420.1

63. Amylomaltase (maltopentaose), EC 2.4.1.25
   Maltose + Maltopentaose -> D-Glucose + Maltohexaose  (cytosol)
   Genes: WP_093315420.1

64. Amylomaltase (maltohexaose), EC 2.4.1.25
   Maltose + Maltohexaose -> D-Glucose + Maltoheptaose  (cytosol)
   Genes: WP_093315420.1

65. Maltodextrin glucosidase (maltoheptaose), EC 3.2.1.20
   H2O + Maltoheptaose -> D-Glucose + Maltohexaose  (cytosol)
   Genes: WP_093312859.1

66. Maltodextrin glucosidase (maltohexaose), EC 3.2.1.20
   H2O + Maltohexaose -> D-Glucose + Maltopentaose  (cytosol)
   Genes: WP_093312859.1

67. Maltodextrin glucosidase (maltopentaose), EC 3.2.1.74
   H2O + Maltopentaose -> D-Glucose + Maltotetraose  (cytosol)
   Genes: WP_093312859.1

68. Maltodextrin glucosidase (maltotetraose)
   H2O + Maltotetraose -> D-Glucose + Maltotriose  (cytosol)
   Genes: WP_093312859.1

69. Maltodextrin glucosidase (maltotriose), EC 3.2.1.20
   H2O + Maltotriose -> D-Glucose + Maltose  (cytosol)
   Genes: WP_093312859.1

70. Glycerol-3-phosphatase, EC 3.1.3.21
   Glycerol 3-phosphate + H2O -> Glycerol + Phosphate  (cytosol)
   Genes: WP_093310865.1

71. Glycerol dehydrogenase, EC 1.1.1.6
   Glycerol + Nicotinamide adenine dinucleotide -> Dihydroxyacetone + H+ + Nicotinamide adenine dinucleotide - reduced  (cytosol)
   Genes: WP_093315099.1

72. Glycerol kinase, EC 2.7.1.30
   ATP + Glycerol -> ADP + Glycerol 3-phosphate + H+  (cytosol)
   Genes: WP_093312486.1

Genes: WP_093309844.1, WP_093309847.1, WP_093310395.1, WP_093314745.1, WP_093315132.1, WP_093315420.1, WP_093310996.1, WP_093313291.1, WP_093309649.1, WP_093309950.1, WP_093310227.1, WP_093311328.1, WP_093311599.1, WP_093311672.1, WP_093311788.1, WP_093312136.1, WP_093312909.1, WP_093314010.1, WP_093314370.1, WP_093314382.1, WP_093314685.1, WP_093314776.1, WP_093309701.1, WP_093314895.1, WP_093309690.1, WP_093310538.1, WP_093310865.1, WP_093309756.1, WP_093314251.1, WP_093310708.1, WP_093314209.1, WP_093312859.1, WP_093315099.1, WP_093312486.1, WP_093313807.1, WP_093310830.1, WP_093312977.1, WP_093311537.1, WP_093311542.1, WP_093311543.1, WP_093313673.1, WP_093312173.1, WP_093312175.1, WP_093313675.1, WP_093310321.1, WP_093310963.1, WP_093312176.1, WP_093309719.1, WP_093314868.1, WP_093311896.1, WP_093309784.1, WP_093311419.1, WP_093311422.1, WP_093311426.1, WP_093313527.1, WP_093310581.1, WP_093313269.1, WP_093310099.1, WP_093310411.1, WP_093310414.1, WP_093313801.1, WP_093313845.1, WP_093313847.1

Subsystem: Alternate Carbon Metabolism